Organism: Homo sapiens
Evidence: text mining, prediction, high-throughput screens or automatic expansion of pathway diagrams; not curated as such by hand

Text-mined or predicted regulation:
1. TP63 (Tumor protein 63) induces transcription of [this gene product] [ExTRI; PMID 18806757, 20951678]
2. ESR1 (Estrogen receptor) regulates transcription of [this gene product] [HTRIdb, PAZAR, DoRothEA confidence D; PMID 18414489]
3. HIVEP3 (Transcription factor HIVEP3) induces transcription of [this gene product] [ExTRI; PMID 18083927]
4. Transcription factors without a cited paper, each regulates transcription of [this gene product]: CEBPA, CTCF, E2F1, FOS, FOXA1, GATA2, GATA3, TFAP2C, TP53 [PAZAR, DoRothEA confidence D]; NCOA2, NCOA3 [ReMap, DoRothEA confidence D]

Target: WWP1
Identifier: Q9H0M0
Protein name: NEDD4-like E3 ubiquitin-protein ligase WWP1